MapMan bin: Chromatin organisation > nucleosome remodeling > INO80 chromatin remodeling complex > component ARP5
Species: Spirodela polyrhiza
Database: MapMan bin assignment (MapMan store resource 545)
Identifier: 12.4.3.2
Parent bin: Chromatin organisation > nucleosome remodeling > INO80 chromatin remodeling complex

Genes assigned to this bin (1):
- spipo6g0072700
